A KEGG organism pathway
Organism: Nanobdella aerobiophila (Prokaryotes > Archaea > Nanobdellota > Nanobdella)
Projected from a reference pathway through KEGG orthologs, so not all of it need apply to this organism.
Only part of this genome's gene assignments is listed here.

Genes
- MJ1_0295: proliferating cell nuclear antigen [K04802]
- MJ1_0623: DNA ligase 1 [K10747; EC 6.5.1.1, 6.5.1.6, 6.5.1.7]

The pathway described above: Mismatch repair - Nanobdella aerobiophila
KEGG pathway naer03430
Class: Genetic Information Processing > Replication and repair
